Acylcarnitine 3-Methylhenicosanoylcarnitine (SMP0123741, PW125197)

Organism: Homo sapiens
Category: Metabolite Pathway / Metabolic

Reactions among these elements:
1. Malonyl-CoA => Acetyl-CoA + Carbon dioxide; catalyst: Malonyl-CoA decarboxylase, mitochondrial (MLYCD)
2. Acetyl-CoA + L-Carnitine <=> L-Acetylcarnitine + Coenzyme A; catalyst: Carnitine O-acetyltransferase (CRAT)
3. L-Acetylcarnitine + L-Carnitine => Acetyl-CoA + Coenzyme A; catalyst: Carnitine O-acetyltransferase (CRAT)
4. Acetyl-CoA => Malonyl-CoA; catalyst: Acetyl-CoA carboxylase 1 (ACACA)

Proteins:
Carnitine O-palmitoyltransferase 1, liver isoform (CPT1A, P50416); Long-chain fatty acid transport protein 1 (SLC27A1, Q6PCB7); Mitochondrial carnitine/acylcarnitine carrier protein (SLC25A20, O43772); Long-chain-fatty-acid--CoA ligase 1 (ACSL1, P33121); Acetyl-CoA carboxylase 1 (ACACA, Q13085); Malonyl-CoA decarboxylase, mitochondrial (MLYCD, O95822); Carnitine O-palmitoyltransferase 2, mitochondrial (CPT2, P23786); Carnitine O-acetyltransferase (CRAT, P43155); Transporter

Genes in the diagram:
SLC22A5

Compounds and other labels in the diagram:
Acetyl-CoA; Adenosine monophosphate; Adenosine triphosphate; Biotin; Carbon dioxide; Coenzyme A; Fatty Acids; L-Acetylcarnitine; L-Carnitine; Magnesium; Malonyl-CoA; Manganese; Pyrophosphate

Summary:
3-Methylhenicosanoylcarnitine is an acylcarnitine. The general role of acylcarnitines is to transport acyl-groups, organic acids and fatty acids, from the cytoplasm into the mitochondria so that they can be broken down to produce energy. As part of this process, 3-methylhenicosanoic acid is first transported into the cell via the long-chain fatty acid transport protein 1 (FATP1). Once inside the cell it undergoes a reaction to form an acyl-CoA derivative called 3-methylhenicosanoyl-CoA. This reaction is facilitated by the long-chain fatty-acid CoA ligase 1 protein, which adds a CoA moiety to appropriate acyl groups. Many acyl-CoA groups will then further react with other zwitterionic compounds such as carnitine (to form acylcarnitines) and amino acids (to form acyl amides). The carnitine needed to form acylcarnitines inside the cell is transported into the cell by the organic cation/carnitine transporter 2. In forming an acylcarnitine derivative, 3-methylhenicosanoyl-CoA reacts with L-carnitine to form 3-methylhenicosanoylcarnitine. This reaction is catalyzed by carnitine O-palmitoyltransferase. This enzyme resides in the mitochondrial outer membrane. While this reaction takes place, the 3-methylhenicosanoylcarnitine is moved into the mitochondrial intermembrane space. Following the reaction, the newly synthesized acylcarnitine is transported into the mitochondrial matrix by a mitochondrial carnitine/acylcarnitine carrier protein found in the mitochondrial inner membrane. Once in the matrix, 3-methylhenicosanoylcarnitine can react with the carnitine O-palmitoyltransferase 2 enzyme found in the mitochondrial inner membrane to once again form 3-methylhenicosanoyl-CoA and L-carnitine. 3-Methylhenicosanoyl-CoA then enters into the mitochondrial beta-oxidation pathway to form aceytl-CoA. Acetyl-CoA can go on to enter the TCA cycle, or it can react with L-carnitine to form L-acetylcarnitine in a reaction catalyzed by Carnitine O-acetyltransferase. This reaction can occur in both directions, and L-acetylcarnitine and CoA can react to form acetyl-CoA and L-carnitine in certain circumstances. Finally, acetyl-CoA in the cytosol can be catalyzed by acetyl-CoA carboxylase 1 to form malonyl-CoA, which inhibits the action of carnitine O-palmitoyltransferase 1, thereby preventing 3-methylhenicosanoylcarnitine from forming and thereby preventing it from being transported into the mitochondria.

References:
PMID 1607358, PMID 8584017, PMID 14702039, PMID 12189492, PMID 7892212